Fructose and mannose metabolism - Hylobates moloch (silvery gibbon)
KEGG pathway hmh00051
Organism: Hylobates moloch (silvery gibbon) (Eukaryotes > Animals > Mammals > Primates)
Genes are placed on KEGG's reference pathway by orthology. The organism may not use every step.
Class: Metabolism > Carbohydrate metabolism

## GDP-Man biosynthesis, Man => GDP-Man (module M01015, complete in this genome)
1) D-Mannose => D-Mannose 6-phosphate. ATP + D-Mannose <=> ADP + D-Mannose 6-phosphate (R01326, EC 2.7.1.1). Catalysed by hexokinase: HKDC1 (116458837), HK1 (116458853), HK3 (116471905), HK2 (116483233).
2) D-Mannose 6-phosphate <=> D-Mannose 1-phosphate (R01818, EC 5.4.2.8). Catalysed by phosphomannomutase: PMM1 (116458936), PMM2 (116462656).
3) D-Mannose 1-phosphate => GDP-mannose. GTP + D-Mannose 1-phosphate <=> Diphosphate + GDP-mannose (R00885, EC 2.7.7.13). Catalysed by mannose-1-phosphate guanylyltransferase: GMPPB (116473472), GMPPA (116810256).

## GDP-L-Fuc biosynthesis, GDP-Man => GDP-L-Fuc (module M01016, complete in this genome)
1) GDP-mannose => GDP-4-dehydro-6-deoxy-D-mannose. GDP-mannose <=> GDP-4-dehydro-6-deoxy-D-mannose + H2O (R00888, EC 4.2.1.47). Catalysed by GDPmannose 4,6-dehydratase: GMDS (116460355).
2) GDP-4-dehydro-6-deoxy-D-mannose => GDP-L-fucose. GDP-L-fucose + NADP+ <=> GDP-4-dehydro-6-deoxy-D-mannose + NADPH + H+ (R05692, EC 1.1.1.271). Catalysed by GDP-L-fucose synthase: GFUS (116813667).

## Further reactions
- D-Fructose 6-phosphate <=> D-Mannose 6-phosphate. D-Mannose 6-phosphate <=> D-Fructose 6-phosphate (R00772, EC 5.3.1.8). Catalysed by mannose-6-phosphate isomerase: MPI (116481907).
- D-Fructose => D-Fructose 6-phosphate. ATP + D-Fructose <=> ADP + D-Fructose 6-phosphate (R00760, EC 2.7.1.1). Catalysed by hexokinase: HKDC1, HK1, HK3, HK2.
- D-Fructose 6-phosphate => D-Fructose 1,6-bisphosphate. ATP + D-Fructose 6-phosphate <=> ADP + D-Fructose 1,6-bisphosphate (R00756, EC 2.7.1.11). Catalysed by 6-phosphofructokinase 1: PFKM (116461895), PFKP (116474475), PFKL (116482273).
- D-Fructose 1,6-bisphosphate => D-Fructose 6-phosphate. D-Fructose 1,6-bisphosphate + H2O <=> D-Fructose 6-phosphate + Orthophosphate (R00762, EC 3.1.3.11). Catalysed by fructose-1,6-bisphosphatase I: FBP2 (116475274), FBP1 (116475275).
- D-Fructose 1,6-bisphosphate <=> D-Glyceraldehyde 3-phosphate. D-Fructose 1,6-bisphosphate <=> Glycerone phosphate + D-Glyceraldehyde 3-phosphate (R01068, EC 4.1.2.13). Catalysed by fructose-bisphosphate aldolase, class I: ALDOA (116470223), ALDOC (116474610), ALDOB (116475345).
- D-Glyceraldehyde 3-phosphate <=> Glycerone phosphate (R01015, EC 5.3.1.1). Catalysed by triosephosphate isomerase (TIM): TPI1 (116472608).
- beta-D-Fructose 2,6-bisphosphate => D-Fructose 6-phosphate. beta-D-Fructose 2,6-bisphosphate + H2O <=> D-Fructose 6-phosphate + Orthophosphate (R00763, EC 3.1.3.46). Catalysed by 6-phosphofructo-2-kinase / fructose-2,6-biphosphatase 3: PFKFB3 (116467288); fructose-2,6-bisphosphatase: TIGAR (116472550); 6-phosphofructo-2-kinase / fructose-2,6-biphosphatase 1: PFKFB1 (116811310); 6-phosphofructo-2-kinase / fructose-2,6-biphosphatase 2: PFKFB2 (116457715); 6-phosphofructo-2-kinase / fructose-2,6-biphosphatase 4: PFKFB4 (116473505).
- D-Fructose => D-Fructose 1-phosphate. ATP + D-Fructose <=> ADP + D-Fructose 1-phosphate (R00866, EC 2.7.1.3). Catalysed by ketohexokinase: KHK (116480462).
- D-Fructose 1-phosphate <=> Glycerone phosphate + D-Glyceraldehyde (R02568, EC 4.1.2.13). Catalysed by fructose-bisphosphate aldolase, class I: ALDOA, ALDOC, ALDOB.
- D-Glyceraldehyde => D-Glyceraldehyde 3-phosphate. ATP + D-Glyceraldehyde <=> ADP + D-Glyceraldehyde 3-phosphate (R01059, EC 2.7.1.28). Catalysed by triose/dihydroxyacetone kinase / FAD-AMP lyase (cyclizing): TKFC (116468852).
- beta-D-Fructose 2,6-bisphosphate => beta-D-Fructose 6-phosphate. beta-D-Fructose 2,6-bisphosphate + H2O <=> beta-D-Fructose 6-phosphate + Orthophosphate (R02731, EC 3.1.3.46). Catalysed by 6-phosphofructo-2-kinase / fructose-2,6-biphosphatase 3: PFKFB3; fructose-2,6-bisphosphatase: TIGAR.
- D-Sorbitol <=> D-Fructose. D-Sorbitol + NAD+ <=> D-Fructose + NADH + H+ (R00875, EC 1.1.1.14). Catalysed by L-iditol 2-dehydrogenase: SORD (116481688).
- D-Sorbitol <=> alpha-D-Glucose. D-Sorbitol + NADP+ <=> alpha-D-Glucose + NADPH + H+ (R01787, EC 1.1.1.21). Catalysed by aldehyde reductase: AKR1B1 (116814377), AKR1B10 (116814378), 116814379, 116814380.
- L-Fucose => L-Fucose 1-phosphate. ATP + L-Fucose <=> ADP + L-Fucose 1-phosphate (R03161, EC 2.7.1.52). Catalysed by fucokinase: FCSK (116471484).
- L-Fucose => L-Fucono-1,5-lactone. L-Fucose + NAD+ <=> L-Fucono-1,5-lactone + NADH + H+ (R08926, EC 1.1.1.122). Catalysed by D-threo-aldose 1-dehydrogenase: HSD17B14 (116478233).
- L-Fuconate => 2-Dehydro-3-deoxy-L-fuconate. L-Fuconate <=> 2-Dehydro-3-deoxy-L-fuconate + H2O (R03688, EC 4.2.1.68). Catalysed by L-fuconate dehydratase: ENOSF1 (116468689).
- alpha-L-Fucopyranose <=> beta-L-Fucopyranose (R10764, EC 5.1.3.29). Catalysed by L-fucose mutarotase: FUOM (116481684).

## Modules complete in this genome
- GDP-L-Fuc biosynthesis, GDP-Man => GDP-L-Fuc (M01016)
- GDP-Man biosynthesis, Man => GDP-Man (M01015)
- GDP-Man biosynthesis, Fru-6P => GDP-Man (M01000)
